glycolate and glyoxylate degradation II

Organism: Zostera marina
Source: ZmarinaCyc enzyme list, placed on PMN pathways by enzyme name (computationally predicted pathway/genome database)

Reaction steps:
1. an oxidized electron carrier + glycolate => a reduced two electron carrier + glyoxylate (EC 1.1.99.14; GLYCOLATEDEHYDRO-RXN)
   enzyme: glycolate dehydrogenase, encoded by Zosma05g31060, Zosma05g33100
2. acetyl-CoA + H2O + glyoxylate => H+ + (S)-malate + coenzyme A (EC 2.3.3.9; MALSYN-RXN)
   enzyme: malate synthase A, encoded by Zosma07g03300

Genes (3): Zosma05g31060, Zosma05g33100, Zosma07g03300

Identifier: GLYOXDEG-PWY
Synonyms: glyoxylate degradation
Pathway class: Glycolate Degradation
Evidence in the reference record: experimental

Summary (from the reference record of this pathway):
General background: Glycolate as an intermediate of the photorespiration pathway as well as glyoxylate an compound involved in the glyoxylate cycle are compounds that can branch off from those pathways. Both compounds are recycled as carbon and energy source in the glycolate and glyoxylate degradation (this pathway) which channels the metabolism towards the TCA cycle II (plants and fungi), the central component of carbohydrate metabolism. About the pathway: The two reactions of this pathway are embedded in other pathways as well (see photorespiration, glyoxylate cycle). The first step is catalyzed by glycolate dehydrogenase, the enzyme that oxidizes glycolate and forms glyoxylate. It has not been ruled out that the enzyme might be involved in other catalytic activities in vivo as well [PMID 14966218]. The second step is carried out by malate synthase, one of the key enzymes in the glyoxylate cycle. The enzyme has been identified in Arabidopsis and shown to be partially dispensable for lipid utilization and gluconeogenesis in Arabidopsis seedlings [PMID 15272001]. Usually the enzyme participates in storage lipid mobilization in germinating seeds and seedlings of higher plants by catalyzing the condensation of glyoxylate and acetyl coenzyme A to form malate [PMID 2914930].
